Organism: Arabidopsis thaliana
Source: MapMan bin assignment (Mercator4 X4, Ensembl Plants 39)

Genes assigned to this bin (1):
- CFM2 (CRM family member 2)

MapMan bin: RNA processing > organelle machineries > RNA splicing > plastidial RNA splicing > CFM2-type splicing factor
Identifier: 16.10.1.1.2
Parent bin: RNA processing > organelle machineries > RNA splicing > plastidial RNA splicing
